Phenylacetate degradation in Marinomonas spartinae

Class: Aromatic compound metabolism. Proteins placed by automatic annotation (unreviewed entries).

Member: phenylacetate--CoA ligase (EC 6.2.1.30). Genes: paaK (MSP8886_02676, A0A1A8TIM2)
  2-phenylacetate + ATP + CoA = phenylacetyl-CoA + AMP + diphosphate [RHEA:20956]
